Organism: Secale cereale
Source: MapMan bin assignment (PLAZA 5.0)

Pre-assembly (38):
GWHGASIY043285, GWHGASIY034602, GWHGASIY023658, GWHGASIY010797, GWHGASIY001474, GWHGASIY016333, GWHGASIY028943, GWHGASIY029812, GWHGASIY004065, GWHGASIY010800, GWHGASIY029886, GWHGASIY007789, GWHGASIY034598, GWHGASIY031964, GWHGASIY003025, GWHGASIY012027, GWHGASIY029815, GWHGASIY011948, GWHGASIY002807, GWHGASIY034466, GWHGASIY027406, GWHGASIY034603, GWHGASIY032195, GWHGASIY028937, GWHGASIY024932,
GWHGASIY029763, GWHGASIY013584, GWHGASIY001470, GWHGASIY043498, GWHGASIY017348, GWHGASIY028027, GWHGASIY001475, GWHGASIY025265, GWHGASIY034601, GWHGASIY043525, GWHGASIY030565, GWHGASIY013574, GWHGASIY024582

Transamidase complex (7):
GWHGASIY000657, GWHGASIY015724, GWHGASIY017126, GWHGASIY007415, GWHGASIY019342, GWHGASIY031790, GWHGASIY019330

MapMan bin: Protein modification > lipidation > glycophosphatidylinositol (GPI) anchor addition
Identifier: 18.3.4
Parent bin: Protein modification > lipidation
Child terms with annotated genes: Protein modification > lipidation > glycophosphatidylinositol (GPI) anchor addition > GPI pre-assembly (38); Protein modification > lipidation > glycophosphatidylinositol (GPI) anchor addition > GPI transamidase complex (7)
